Organism: Agromyces hippuratus. Proteins placed by automatic annotation (unreviewed entries).

Sub-pathway: phenylpyruvate from prephenate
Step 1 of 1: prephenate dehydratase (EC 4.2.1.51). Genes: BJY17_002778 (A0A852X7U3)
  prephenate + H(+) = 3-phenylpyruvate + CO2 + H2O [RHEA:21648]

Pathway: L-phenylalanine biosynthesis (amino-acid biosynthesis) in Agromyces hippuratus.
